Cell wall biosynthesis in Clostridiales incertae sedis nov ERR1022334
Subsystem of AGORA2 Clostridiales incertae sedis nov ERR1022334, a genome-scale metabolic model of Clostridiales incertae sedis nov ERR1022334, version 2.01. It holds 53 reactions and 26 genes.

1. N-Acetyl-D-glucosamine(anhydrous)N-Acetylmuramyl-tripeptide amidase (AGM3PA)
   N-Acetyl-D-glucosamine(anhydrous)N-Acetylmuramyl-tripeptide + H2O → L-alanine-D-glutamate-meso-2,6-diaminoheptanedioate + N-Acetyl-D-glucosamine(anhydrous)N-Acetylmuramic acid  (cytosol)
   Genes: Clostridiales_incertae_sedis_nov_ERR1022334.RAST.CDS.1389 or Clostridiales_incertae_sedis_nov_ERR1022334.RAST.CDS.2545 or Clostridiales_incertae_sedis_nov_ERR1022334.RAST.CDS.1387 or Clostridiales_incertae_sedis_nov_ERR1022334.RAST.CDS.2249 or Clostridiales_incertae_sedis_nov_ERR1022334.RAST.CDS.182

2. L-alanyl-gamma-glutamate epimerase (ALAGLUE), EC 5.1.1.20
   L-alanine-D-glutamate ⇌ L-alanine-L-glutamate  (cytosol)
   Genes: Clostridiales_incertae_sedis_nov_ERR1022334.RAST.CDS.746

3. anhydrous-N-Acetylmuramyl-tripeptide amidase (AM3PA)
   1,6-anhydrous-N-Acetylmuramyl-tripeptide + H2O → L-alanine-D-glutamate-meso-2,6-diaminoheptanedioate + 1,6-anhydrous-N-Acetylmuramate  (cytosol)
   Genes: Clostridiales_incertae_sedis_nov_ERR1022334.RAST.CDS.1389 or Clostridiales_incertae_sedis_nov_ERR1022334.RAST.CDS.2545 or Clostridiales_incertae_sedis_nov_ERR1022334.RAST.CDS.182 or Clostridiales_incertae_sedis_nov_ERR1022334.RAST.CDS.1387 or Clostridiales_incertae_sedis_nov_ERR1022334.RAST.CDS.2249

4. anhydrous-N-Acetylmuramyl-tetrapeptide amidase (AM4PA)
   1,6-anhydrous-N-Acetylmuramyl-tetrapeptide + H2O → L-alanine-D-glutamate-meso-2,6-diaminoheptanedioate-D-alanine + 1,6-anhydrous-N-Acetylmuramate  (cytosol)
   Genes: Clostridiales_incertae_sedis_nov_ERR1022334.RAST.CDS.2249 or Clostridiales_incertae_sedis_nov_ERR1022334.RAST.CDS.1387 or Clostridiales_incertae_sedis_nov_ERR1022334.RAST.CDS.182 or Clostridiales_incertae_sedis_nov_ERR1022334.RAST.CDS.1389 or Clostridiales_incertae_sedis_nov_ERR1022334.RAST.CDS.2545

5. CDP-glycerol polyglycerophosphate glycerophosphotransferase (CDPGLYCGPT)
   N-Acetyl-beta-D-mannosaminyl-1,4-N-acetyl-D- glucosaminyldiphosphoundecaprenol + 45 CDPglycerol ⇌ 45 CMP + 45 H+ + Prenol-45n teichoic acid  (cytosol)
   Genes: Clostridiales_incertae_sedis_nov_ERR1022334.RAST.CDS.1573

6. D-alanine-polyphosphoribitol ligase (ALAPGPL)
   45 D-alanine + 45 ATP + Prenol-45n teichoic acid → 45 AMP + 45 H2O + 45 Diphosphate + Prenol-45n teichoic acid-alanine substituted  (cytosol)

7. Teichoic acid D-alanine substituted export (TECAAE)
   Peptidoglycan polymer (n-1 subunits) + Prenol-45n teichoic acid-alanine substituted ⇌ glycerol teichoic acid (n=45), linked, D-ala substituted + Undecaprenyl phosphate  (cytosol)

8. UDP-N-acetylglucosamine:undecaprenylphosphate N-acetylglucosamine -1-phosphate transferase (ACGAMT), EC 2.7.8.33
   UDP-N-acetyl-alpha-D-glucosamine(2-) + Undecaprenyl phosphate → UMP + Undecaprenyl diphospho N-acetyl-glucosamine  (cytosol)
   Genes: Clostridiales_incertae_sedis_nov_ERR1022334.RAST.CDS.465

9. Minor teichoic acid synthesis (n=30) (TECA4S)
   H2O + 30 UDP-N-acetyl-D-galactosamine(2-) + 30 UDPglucose ⇌ minor teichoic acid (acetylgalactosamine glucose phosphate, n=30) + 30 UDP + 30 UMP  (cytosol)

10. phospho-N-acetylmuramoyl-pentapeptide-transferase (gamma-glutamate) (PAPPT2), EC 2.7.8.13
   UDP-N-acetylmuramoyl-L-alanyl-gamma-D-glutamyl-L-lysyl-D-alanyl-D-alanine + Undecaprenyl phosphate → Undecaprenyl-diphospho-N-acetylmuramoyl-L-alanyl-gamma-D-glutamyl-L-lysyl-D-alanyl-D-alanine + UMP  (cytosol)
   Genes: Clostridiales_incertae_sedis_nov_ERR1022334.RAST.CDS.825

11. UDP-N-acetylglucosamine-N-acetylmuramyl-(pentapeptide)pyrophosphoryl-undecaprenol N-acetylglucosamine transferase (UAGPT2), EC 2.4.1.227
   Undecaprenyl-diphospho-N-acetylmuramoyl-L-alanyl-gamma-D-glutamyl-L-lysyl-D-alanyl-D-alanine + UDP-N-acetyl-alpha-D-glucosamine(2-) → H+ + Undecaprenyl-diphospho-N-acetylmuramoyl-(N-acetylglucosamine)-L-alanyl-gamma-D-glutamyl-L-lysyl-D-alanyl-D-alanine + UDP  (cytosol)
   Genes: Clostridiales_incertae_sedis_nov_ERR1022334.RAST.CDS.822

12. glutamine synthetase (uaaGgla) (GLNSP2), EC 6.3.1.2
   ATP + Ammonium + Undecaprenyl-diphospho-N-acetylmuramoyl-(N-acetylglucosamine)-L-alanyl-gamma-D-glutamyl-L-lysyl-D-alanyl-D-alanine → ADP + H+ + phosphate + Undecaprenyl-diphospho-N-acetylmuramoyl-(N-acetylglucosamine)-L-alanyl-D-isoglutaminyl-L-lysyl-D-alanyl-D-alanine  (cytosol)
   Genes: Clostridiales_incertae_sedis_nov_ERR1022334.RAST.CDS.2016

13. phospho-N-acetylmuramoyl-pentapeptide-transferase (meso-2,6-diaminopimelate) (PAPPT3), EC 2.7.8.13
   Undecaprenyl phosphate + UDP-N-acetylmuramoyl-L-alanyl-D-glutamyl-meso-2,6-diaminopimeloyl-D-alanyl-D-alanine → Undecaprenyl-diphospho-N-acetylmuramoyl-L-alanyl-D-glutamyl-meso-2,6-diaminopimeloyl-D-alanyl-D-alanine + UMP  (cytosol)
   Genes: Clostridiales_incertae_sedis_nov_ERR1022334.RAST.CDS.825

14. UDP-N-acetylglucosamine-N-acetylmuramyl-(pentapeptide)pyrophosphoryl-undecaprenol N-acetylglucosamine transferase (UAGPT3), EC 2.4.1.227
   UDP-N-acetyl-alpha-D-glucosamine(2-) + Undecaprenyl-diphospho-N-acetylmuramoyl-L-alanyl-D-glutamyl-meso-2,6-diaminopimeloyl-D-alanyl-D-alanine → H+ + Undecaprenyl-diphospho-N-acetylmuramoyl-(N-acetylglucosamine)-L-ala-D-glu-meso-2,6-diaminopimeloyl-D-ala-D-ala + UDP  (cytosol)
   Genes: Clostridiales_incertae_sedis_nov_ERR1022334.RAST.CDS.822

15. glutamine synthetase (uaagmda) (GLNSP3), EC 6.3.1.2
   ATP + Ammonium + Undecaprenyl-diphospho-N-acetylmuramoyl-(N-acetylglucosamine)-L-ala-D-glu-meso-2,6-diaminopimeloyl-D-ala-D-ala → ADP + H+ + phosphate + Undecaprenyl-diphospho-N-acetylmuramoyl-(N-acetylglucosamine)-L-alanyl-D-glutaminyl-meso-2,6-diaminopimeloyl-D-alanyl-D-alanine  (cytosol)
   Genes: Clostridiales_incertae_sedis_nov_ERR1022334.RAST.CDS.2016

16. Peptidoglycan subunit synthesis (PEPGLY)
   Peptidoglycan polymer (n-1 subunits) + H+ + Undecaprenyl-diphospho-N-acetylmuramoyl-(N-acetylglucosamine)-L-ala-D-glu-meso-2,6-diaminopimeloyl-D-ala-D-ala → Peptidoglycan polymer (n subunits) + CO2 + Undecaprenyl diphosphate  (cytosol)
   Genes: Clostridiales_incertae_sedis_nov_ERR1022334.RAST.CDS.2134

17. undecaprenyl-diphosphatase (UDCPDP), EC 3.6.1.27
   H2O + Undecaprenyl diphosphate → H+ + phosphate + Undecaprenyl phosphate  (cytosol)
   Genes: Clostridiales_incertae_sedis_nov_ERR1022334.RAST.CDS.892

18. Teichoic acid glucose substituted export (TECAGE)
   Peptidoglycan polymer (n-1 subunits) + Prenol-45n teichoic acid-glucose substituted ⇌ glycerol teichoic acid (n=45), linked, glucose substituted + Undecaprenyl phosphate  (cytosol)

19. Teichoic acid unsubstituted export (TECAUE)
   Peptidoglycan polymer (n-1 subunits) + Prenol-45n teichoic acid ⇌ glycerol teichoic acid (n=45), linked, unsubstituted + Undecaprenyl phosphate  (cytosol)

20. Polyglycerol-phosphate alpha-glucosyltransferase (PGPGT)
   Prenol-45n teichoic acid + 45 UDPglucose ⇌ 45 H+ + Prenol-45n teichoic acid-glucose substituted + 45 UDP  (cytosol)

21. glucosamine-1-phosphate N-acetyltransferase (G1PACT), EC 2.3.1.157
   Acetyl-CoA + D-Glucosamine 1-phosphate → N-Acetyl-D-glucosamine 1-phosphate + CoA + H+  (cytosol)
   Genes: Clostridiales_incertae_sedis_nov_ERR1022334.RAST.CDS.1289 and Clostridiales_incertae_sedis_nov_ERR1022334.RAST.CDS.1289

22. glutamine synthetase (uaaAgld) (GLNSP1), EC 6.3.1.2
   ATP + Ammonium + Undecaprenyl-diphospho-N-acetylmuramoyl-(N-acetylglucosamine)-L-alanyl-D-glutamyl-L-lysyl-D-alanyl-D-alanine → ADP + H+ + phosphate + Undecaprenyl-diphospho-N-acetylmuramoyl-(N-acetylglucosamine)-L-alanyl-D-glutaminyl-L-lysyl-D-alanyl-D-alanine  (cytosol)
   Genes: Clostridiales_incertae_sedis_nov_ERR1022334.RAST.CDS.2016

23. murein D,D-carboxypeptidase (murein5px4p) (periplasm) (MDDCP1)
   H2O + two disacharide linked murein units, pentapeptide crosslinked tetrapeptide (A2pm->D-ala) (middle of chain) ⇌ D-alanine + two disacharide linked murein units, tetrapeptide corsslinked tetrapeptide (A2pm->D-ala) (middle of chain)  (cytosol)
   Genes: Clostridiales_incertae_sedis_nov_ERR1022334.RAST.CDS.484 or Clostridiales_incertae_sedis_nov_ERR1022334.RAST.CDS.2092 or Clostridiales_incertae_sedis_nov_ERR1022334.RAST.CDS.1424 or Clostridiales_incertae_sedis_nov_ERR1022334.RAST.CDS.1240

24. murein D,D-carboxypeptidase (murein5p4p) (periplasm) (MDDCP4)
   H2O + two linked disacharide pentapeptide and tetrapeptide murein units (uncrosslinked, middle of chain) ⇌ D-alanine + two linked disacharide tetrapeptide murein units (uncrosslinked, middle of chain)  (cytosol)
   Genes: Clostridiales_incertae_sedis_nov_ERR1022334.RAST.CDS.2092 or Clostridiales_incertae_sedis_nov_ERR1022334.RAST.CDS.484 or Clostridiales_incertae_sedis_nov_ERR1022334.RAST.CDS.1240 or Clostridiales_incertae_sedis_nov_ERR1022334.RAST.CDS.1424

25. Stearoyl-lipoteichoic acid synthesis n=24 unlinked D-alanine substituted (TECA3S180)
   24 D-alanine + 24 ATP + Stearoyllipoteichoic acid (n=24), linked, unsubstituted → 24 AMP + 24 H2O + 24 Diphosphate + Stearoyllipoteichoic acid (n=24), linked, D-alanine substituted  (cytosol)

26. murein D,D-endopeptidase (murein4px4px4p) (periplasm) (MDDEP4)
   H2O + three disacharide linked murein units (tetrapeptide crosslinked tetrapeptide (A2pm->D-ala) & tetrapeptide corsslinked tetrapepti... <Preview truncated at 128 characters> ⇌ three disacharide linked murein units (tetrapeptide crosslinked tetrapeptide (A2pm->D-ala), one uncrosslinked tetrapaptide) (mid... <Preview truncated at 128 characters>  (cytosol)
   Genes: Clostridiales_incertae_sedis_nov_ERR1022334.RAST.CDS.484 or Clostridiales_incertae_sedis_nov_ERR1022334.RAST.CDS.2092 or Clostridiales_incertae_sedis_nov_ERR1022334.RAST.CDS.1424 or Clostridiales_incertae_sedis_nov_ERR1022334.RAST.CDS.1240

27. phosphoglucosamine mutase (PGAMT), EC 5.4.2.10
   D-Glucosamine 1-phosphate ⇌ D-Glucosamine 6-phosphate  (cytosol)
   Genes: Clostridiales_incertae_sedis_nov_ERR1022334.RAST.CDS.1450

28. Stearoyl-UDP-glucosyltransferase monoglucosyl (SUDPMGT)
   1,2-Diacyl-sn-glycerol (dioctadecanoyl, n-C18:0) + UDPglucose → H+ + Monoglucosyl-1,2 distearoylglycerol + UDP  (cytosol)

29. Stearoyl-UDP-glucosyltransferase diglucosyl (SUDPDGT)
   Monoglucosyl-1,2 distearoylglycerol + UDPglucose → Diglucosyl-1,2 distearoylglycerol + H+ + UDP  (cytosol)

30. stearoyl-lipoteichoic acid synthesis (n=24), linked, unsubstituted (TECA1S180), EC 2.7.8.12
   24 CDPglycerol + Diglucosyl-1,2 distearoylglycerol ⇌ 24 CMP + 24 H+ + Stearoyllipoteichoic acid (n=24), linked, unsubstituted  (cytosol)
   Genes: Clostridiales_incertae_sedis_nov_ERR1022334.RAST.CDS.1573

31. Stearoyl-lipoteichoic acsd synthesis n=24 linked glucose substituted (TECA2S180)
   Stearoyllipoteichoic acid (n=24), linked, unsubstituted + 24 UDPglucose ⇌ 24 H+ + Stearoyllipoteichoic acid (n=24), linked, glucose substituted + 24 UDP  (cytosol)

32. stearoyl-lipoteichoic acid synthesis (n=24), linked, N-acetylglucosamine substituted (TECA5S180), EC 2.7.8.-
   Stearoyllipoteichoic acid (n=24), linked, unsubstituted + 24 UDP-N-acetyl-alpha-D-glucosamine(2-) ⇌ 24 H+ + Stearoyllipoteichoic acid (n=24), linked, N-acetyl-D-glucosamine + 24 UDP  (cytosol)
   Genes: Clostridiales_incertae_sedis_nov_ERR1022334.RAST.CDS.465

33. myristoyl-lipoteichoic acid synthesis (n=24), linked, unsubstituted (TECA1S140), EC 2.7.8.12
   24 CDPglycerol + Diglucosyl-1,2 dimyristoylglycerol ⇌ 24 CMP + 24 H+ + Myristoyllipoteichoic acid (n=24), linked, unsubstituted  (cytosol)
   Genes: Clostridiales_incertae_sedis_nov_ERR1022334.RAST.CDS.1573

34. myristoyl-lipoteichoic acid synthesis (n=24), linked, N-acetylglucosamine substituted (TECA5S140), EC 2.7.8.-
   Myristoyllipoteichoic acid (n=24), linked, unsubstituted + 24 UDP-N-acetyl-alpha-D-glucosamine(2-) ⇌ 24 H+ + Myristoyllipoteichoic acid (n=24), linked, N-acetyl-D-glucosamine + 24 UDP  (cytosol)
   Genes: Clostridiales_incertae_sedis_nov_ERR1022334.RAST.CDS.465

35. palmitoyl-lipoteichoic acid synthesis (n=24), linked, unsubstituted (TECA1S160), EC 2.7.8.12
   24 CDPglycerol + Diglucosyl-1,2 dipalmitoylglycerol ⇌ 24 CMP + 24 H+ + Palmitoyllipoteichoic acid (n=24), linked, unsubstituted  (cytosol)
   Genes: Clostridiales_incertae_sedis_nov_ERR1022334.RAST.CDS.1573

36. palmitoyl-lipoteichoic acid synthesis (n=24), linked, N-acetylglucosamine substituted (TECA5S160), EC 2.7.8.-
   Palmitoyllipoteichoic acid (n=24), linked, unsubstituted + 24 UDP-N-acetyl-alpha-D-glucosamine(2-) ⇌ 24 H+ + Palmitoyllipoteichoic acid (n=24), linked, N-acetyl-D-glucosamine + 24 UDP  (cytosol)
   Genes: Clostridiales_incertae_sedis_nov_ERR1022334.RAST.CDS.465

37. anteisopentadecanoyl-lipoteichoic acid synthesis (n=24), linked, unsubstituted (TECA1SAI15), EC 2.7.8.12
   24 CDPglycerol + Diglucosyl-1,2 dianteisopentadecanoylglycerol ⇌ Anteisopentadecanoyllipoteichoic acid (n=24), linked, unsubstituted + 24 CMP + 24 H+  (cytosol)
   Genes: Clostridiales_incertae_sedis_nov_ERR1022334.RAST.CDS.1573

38. anteisopentadecanoyl-lipoteichoic acid synthesis (n=24), linked, N-acetylglucosamine substituted (TECA5SAI15), EC 2.7.8.-
   Anteisopentadecanoyllipoteichoic acid (n=24), linked, unsubstituted + 24 UDP-N-acetyl-alpha-D-glucosamine(2-) ⇌ Anteisopentadecanoyllipoteichoic acid (n=24), linked, N-acetyl-D-glucosamine + 24 H+ + 24 UDP  (cytosol)
   Genes: Clostridiales_incertae_sedis_nov_ERR1022334.RAST.CDS.465

39. anteisoheptadecanoyl-lipoteichoic acid synthesis (n=24), linked, unsubstituted (TECA1SAI17), EC 2.7.8.12
   24 CDPglycerol + Diglucosyl-1,2 dianteisoheptadecanoylglycerol ⇌ Anteisoheptadecanoyllipoteichoic acid (n=24), linked, unsubstituted + 24 CMP + 24 H+  (cytosol)
   Genes: Clostridiales_incertae_sedis_nov_ERR1022334.RAST.CDS.1573

40. isotetradecanoyl-lipoteichoic acid synthesis (n=24), linked, unsubstituted (TECA1SI14), EC 2.7.8.12
   24 CDPglycerol + Diglucosyl-1,2 diisotetradecanoylglycerol ⇌ 24 CMP + 24 H+ + Isotetradecanoyllipoteichoic acid (n=24), linked, unsubstituted  (cytosol)
   Genes: Clostridiales_incertae_sedis_nov_ERR1022334.RAST.CDS.1573

41. isotetradecanoyl-lipoteichoic acid synthesis (n=24), linked, N-acetylglucosamine substituted (TECA5SI14), EC 2.7.8.-
   Isotetradecanoyllipoteichoic acid (n=24), linked, unsubstituted + 24 UDP-N-acetyl-alpha-D-glucosamine(2-) ⇌ 24 H+ + Isotetradecanoyllipoteichoic acid (n=24), linked, N-acetyl-D-glucosamine + 24 UDP  (cytosol)
   Genes: Clostridiales_incertae_sedis_nov_ERR1022334.RAST.CDS.465

42. isopentadecanoyl-lipoteichoic acid synthesis (n=24), linked, unsubstituted (TECA1SI15), EC 2.7.8.12
   24 CDPglycerol + Diglucosyl-1,2 diisopentadecanoylglycerol ⇌ 24 CMP + 24 H+ + Isopentadecanoyllipoteichoic acid (n=24), linked, unsubstituted  (cytosol)
   Genes: Clostridiales_incertae_sedis_nov_ERR1022334.RAST.CDS.1573

43. isopentadecanoyl-lipoteichoic acid synthesis (n=24), linked, N-acetylglucosamine substituted (TECA5SI15), EC 2.7.8.-
   Isopentadecanoyllipoteichoic acid (n=24), linked, unsubstituted + 24 UDP-N-acetyl-alpha-D-glucosamine(2-) ⇌ 24 H+ + Isopentadecanoyllipoteichoic acid (n=24), linked, N-acetyl-D-glucosamine + 24 UDP  (cytosol)
   Genes: Clostridiales_incertae_sedis_nov_ERR1022334.RAST.CDS.465

44. isohexadecanoyl-lipoteichoic acid synthesis (n=24), linked, unsubstituted (TECA1SI16), EC 2.7.8.12
   24 CDPglycerol + Diglucosyl-1,2 diisohexadecanoylglycerol ⇌ 24 CMP + 24 H+ + Isohexadecanoyllipoteichoic acid (n=24), linked, unsubstituted  (cytosol)
   Genes: Clostridiales_incertae_sedis_nov_ERR1022334.RAST.CDS.1573

45. isohexadecanoyl-lipoteichoic acid synthesis (n=24), linked, N-acetylglucosamine substituted (TECA5SI16), EC 2.7.8.-
   Isohexadecanoyllipoteichoic acid (n=24), linked, unsubstituted + 24 UDP-N-acetyl-alpha-D-glucosamine(2-) ⇌ 24 H+ + Isohexadecanoyllipoteichoic acid (n=24), linked, N-acetyl-D-glucosamine + 24 UDP  (cytosol)
   Genes: Clostridiales_incertae_sedis_nov_ERR1022334.RAST.CDS.465

46. isoheptadecanoyl-lipoteichoic acid synthesis (n=24), linked, unsubstituted (TECA1SI17), EC 2.7.8.12
   24 CDPglycerol + Diglucosyl-1,2 diisoheptadecanoylglycerol ⇌ 24 CMP + 24 H+ + Isoheptadecanoyllipoteichoic acid (n=24), linked, unsubstituted  (cytosol)
   Genes: Clostridiales_incertae_sedis_nov_ERR1022334.RAST.CDS.1573

47. UDP-N-acetylmuramoyl-L-alanyl-D-glutamyl-L-lysine:alanyl-D-alanine (UAAGLAA)
   D-Alanyl-D-alanine + ATP + UDP-N-acetylmuramoyl-L-alanyl-gamma-D-glutamyl-L-lysine ⇌ ADP + H+ + phosphate + UDP-N-acetylmuramoyl-L-alanyl-gamma-D-glutamyl-L-lysyl-D-alanyl-D-alanine  (cytosol)
   Genes: Clostridiales_incertae_sedis_nov_ERR1022334.RAST.CDS.826

48. UDP-N-acetylenolpyruvoylglucosamine reductase (UAPGR), EC 1.1.1.158
   H+ + NADPH + UDP-N-acetyl-3-O-(1-carboxyvinyl)-D-glucosamine → NADP+ + UDP-N-acetylmuramate  (cytosol)
   Genes: Clostridiales_incertae_sedis_nov_ERR1022334.RAST.CDS.1261

49. UDP-N-acetylmuramoyl-L-alanine synthetase (UAMAS), EC 6.3.2.8
   L-alanine + ATP + UDP-N-acetylmuramate → ADP + H+ + phosphate + UDP-N-acetylmuramoyl-L-alanine  (cytosol)
   Genes: Clostridiales_incertae_sedis_nov_ERR1022334.RAST.CDS.1290

50. UDP-N-acetylmuramoyl-L-alanyl-D-glutamate synthetase (UAMAGS), EC 6.3.2.9
   ATP + D-Glutamate + UDP-N-acetylmuramoyl-L-alanine → ADP + H+ + phosphate + UDP-N-acetylmuramoyl-L-alanyl-D-glutamate  (cytosol)
   Genes: Clostridiales_incertae_sedis_nov_ERR1022334.RAST.CDS.824

51. UDP-N-acetylmuramoyl-L-alanyl-D-glutamyl-meso-2,6-diaminopimelate synthetase (UAAGDS), EC 6.3.2.13
   meso-2,6-Diaminoheptanedioate + ATP + UDP-N-acetylmuramoyl-L-alanyl-D-glutamate → ADP + H+ + phosphate + UDP-N-acetylmuramoyl-L-alanyl-D-gamma-glutamyl-meso-2,6-diaminopimelate  (cytosol)
   Genes: Clostridiales_incertae_sedis_nov_ERR1022334.RAST.CDS.1054 or Clostridiales_incertae_sedis_nov_ERR1022334.RAST.CDS.271

52. UDP-N-acetylmuramoyl-L-alanyl-D-glutamyl-meso-2,6-diaminopimeloyl-D-alanyl-D-alanine synthetase (UGMDDS), EC 6.3.2.15
   D-Alanyl-D-alanine + ATP + UDP-N-acetylmuramoyl-L-alanyl-D-gamma-glutamyl-meso-2,6-diaminopimelate → ADP + H+ + phosphate + UDP-N-acetylmuramoyl-L-alanyl-D-glutamyl-meso-2,6-diaminopimeloyl-D-alanyl-D-alanine  (cytosol)
   Genes: Clostridiales_incertae_sedis_nov_ERR1022334.RAST.CDS.826

53. UDP-N-acetylmuramoyl-L-alanyl-D-gamma-glutamyl-meso-2,6-diaminopimelate-D-alanine L,D-carboxypeptidase (UM4PCP)
   H2O + UDP-N-acetylmuramoyl-L-alanyl-D-gamma-glutamyl-meso-2,6-diaminopimelate-D-alanine → D-alanine + UDP-N-acetylmuramoyl-L-alanyl-D-gamma-glutamyl-meso-2,6-diaminopimelate  (cytosol)
   Genes: Clostridiales_incertae_sedis_nov_ERR1022334.RAST.CDS.908

Genes: Clostridiales_incertae_sedis_nov_ERR1022334.RAST.CDS.465, Clostridiales_incertae_sedis_nov_ERR1022334.RAST.CDS.1389, Clostridiales_incertae_sedis_nov_ERR1022334.RAST.CDS.2545, Clostridiales_incertae_sedis_nov_ERR1022334.RAST.CDS.1387, Clostridiales_incertae_sedis_nov_ERR1022334.RAST.CDS.2249, Clostridiales_incertae_sedis_nov_ERR1022334.RAST.CDS.182, Clostridiales_incertae_sedis_nov_ERR1022334.RAST.CDS.746, Clostridiales_incertae_sedis_nov_ERR1022334.RAST.CDS.1573, Clostridiales_incertae_sedis_nov_ERR1022334.RAST.CDS.1289, Clostridiales_incertae_sedis_nov_ERR1022334.RAST.CDS.2016, Clostridiales_incertae_sedis_nov_ERR1022334.RAST.CDS.484, Clostridiales_incertae_sedis_nov_ERR1022334.RAST.CDS.2092, Clostridiales_incertae_sedis_nov_ERR1022334.RAST.CDS.1424, Clostridiales_incertae_sedis_nov_ERR1022334.RAST.CDS.1240, Clostridiales_incertae_sedis_nov_ERR1022334.RAST.CDS.825, Clostridiales_incertae_sedis_nov_ERR1022334.RAST.CDS.2134, Clostridiales_incertae_sedis_nov_ERR1022334.RAST.CDS.1450, Clostridiales_incertae_sedis_nov_ERR1022334.RAST.CDS.1054, Clostridiales_incertae_sedis_nov_ERR1022334.RAST.CDS.271, Clostridiales_incertae_sedis_nov_ERR1022334.RAST.CDS.826, Clostridiales_incertae_sedis_nov_ERR1022334.RAST.CDS.822, Clostridiales_incertae_sedis_nov_ERR1022334.RAST.CDS.824, Clostridiales_incertae_sedis_nov_ERR1022334.RAST.CDS.1290, Clostridiales_incertae_sedis_nov_ERR1022334.RAST.CDS.1261, Clostridiales_incertae_sedis_nov_ERR1022334.RAST.CDS.892, Clostridiales_incertae_sedis_nov_ERR1022334.RAST.CDS.908